One subsystem of EMBL GEMs Sporolactobacillus terrae DSM 11697, a genome-scale metabolic model of Sporolactobacillus terrae DSM 11697: 27 reactions and 9 genes.
The model file names no subsystems; reactions are grouped by the subsystem or pathway that their identifiers have in BiGG, VMH, KEGG or MetaCyc, so a group may be only a fragment of its pathway.

reaction | equation | compartment | EC | gene rule | PMID
Acetyl-CoA C-acetyltransferase | 2 Acetyl-CoA <-> Acetoacetyl-CoA + CoA | cytosol | 2.3.1.9 | - | -
Acetyl-CoA carboxylase | Acetyl-CoA + ATP + Bicarbonate -> ADP + H+ + Malonyl-CoA + Phosphate | cytosol | 6.4.1.2 | WP_028975583.1 and WP_028976407.1 and WP_028976408.1 and WP_028976798.1 and WP_028976799.1 | -
Malonyl-CoA-ACP transacylase | Acyl carrier protein + Malonyl-CoA <-> CoA + Malonyl-[acyl-carrier protein] | cytosol | 2.3.1.86 | - | -
Fatty acid biosynthesis (n-C12:0) | Acetoacetyl-ACP + 14 H+ + 4 Malonyl-[acyl-carrier protein] + 10 NADPH -> 4 Acyl carrier protein + 4 CO2 + Dodecanoyl-ACP (n-C12:0ACP) + 5 H2O + 10 NADP+ | cytosol | - | - | -
Acetyl-CoA ACP transacylase | Acyl carrier protein + Acetyl-CoA <-> Acetyl-ACP + CoA | cytosol | 2.3.1.86 | WP_028975693.1 or (WP_010023240.1 and WP_028975693.1) | -
Beta-ketoacyl-ACP synthase | Acetyl-ACP + H+ + Malonyl-[acyl-carrier protein] -> Acyl carrier protein + Acetoacetyl-ACP + CO2 | cytosol | 2.3.1.86 | WP_028975693.1 | -
Beta-ketoacyl-ACP synthase (2) | Acetyl-CoA + H+ + Malonyl-[acyl-carrier protein] -> Acetoacetyl-ACP + CO2 + CoA | cytosol | 2.3.1.180 | WP_028975693.1 | -
Malonyl-ACP decarboxylase | H+ + Malonyl-[acyl-carrier protein] -> Acetyl-ACP + CO2 | cytosol | 4.1.1.87 | WP_028975693.1 or WP_028976115.1 | -
3-cis-2-trans-enoyl-CoA isomerase | Tetradecenoyl-CoA (n-C14:1CoA) <-> Trans-Tetradec-2-enoyl-CoA | cytosol | 5.3.3.8 | WP_028977774.1 | -
3-cis-2-trans-enoyl-CoA isomerase | Hexadecenoyl-CoA (n-C16:1CoA) <-> Trans-Hexadec-2-enoyl-CoA | cytosol | 5.3.3.8 | WP_028977774.1 | -
3-cis-2-trans-enoyl-CoA isomerase | Octadecenoyl-CoA (n-C18:1CoA) <-> Trans-Octadec-2-enoyl-CoA | cytosol | 5.3.3.8 | WP_028977774.1 | -
3-hydroxyacyl-CoA dehydratase (3-hydroxybutanoyl-CoA) | (S)-3-Hydroxybutanoyl-CoA <-> Crotonoyl-CoA + H2O | cytosol | 4.2.1.55 | - | -
3-hydroxyacyl-CoA dehydrogenase (acetoacetyl-CoA) | (S)-3-Hydroxybutanoyl-CoA + NAD+ -> Acetoacetyl-CoA + H+ + NADH | cytosol | 1.1.1.35 | WP_028977774.1 | -
3-hydroxyacyl-CoA dehydrogenase (3-oxohexanoyl-CoA) | 3-Oxohexanoyl-CoA + H+ + NADH <-> (S)-3-Hydroxyhexanoyl-CoA + NAD+ | cytosol | 1.1.1.35 | - | -
3-hydroxyacyl-CoA dehydrogenase (3-oxohexanoyl-CoA) | (S)-3-Hydroxyhexanoyl-CoA + NAD+ -> 3-Oxohexanoyl-CoA + H+ + NADH | cytosol | 1.1.1.35 | WP_028977774.1 | -
3-hydroxyacyl-CoA dehydrogenase (3-oxooctanoyl-CoA) | 3-Oxooctanoyl-CoA + H+ + NADH <-> (S)-3-Hydroxyoctanoyl-CoA + NAD+ | cytosol | 1.1.1.35 | - | -
3-hydroxyacyl-CoA dehydrogenase (3-oxooctanoyl-CoA) | (S)-3-Hydroxyoctanoyl-CoA + NAD+ -> 3-Oxooctanoyl-CoA + H+ + NADH | cytosol | 1.1.1.35 | WP_028977774.1 | -
3-hydroxyacyl-CoA dehydrogenase (3-oxodecanoyl-CoA) | 3-Oxodecanoyl-CoA + H+ + NADH <-> (S)-3-Hydroxydecanoyl-CoA + NAD+ | cytosol | 1.1.1.35 | - | -
3-hydroxyacyl-CoA dehydrogenase (3-oxodecanoyl-CoA) | (S)-3-Hydroxydecanoyl-CoA + NAD+ -> 3-Oxodecanoyl-CoA + H+ + NADH | cytosol | 1.1.1.35 | WP_028977774.1 | -
3-hydroxyacyl-CoA dehydrogenase (3-oxododecanoyl-CoA) | 3-Oxododecanoyl-CoA + H+ + NADH <-> (S)-3-Hydroxydodecanoyl-CoA + NAD+ | cytosol | 1.1.1.35 | - | -
3-hydroxyacyl-CoA dehydrogenase (3-oxododecanoyl-CoA) | (S)-3-Hydroxydodecanoyl-CoA + NAD+ -> 3-Oxododecanoyl-CoA + H+ + NADH | cytosol | 1.1.1.35 | WP_028977774.1 | -
3-hydroxyacyl-CoA dehydrogenase (3-oxotetradecanoyl-CoA) | 3-Oxotetradecanoyl-CoA + H+ + NADH <-> (S)-3-Hydroxytetradecanoyl-CoA + NAD+ | cytosol | 1.1.1.35 | - | -
3-hydroxyacyl-CoA dehydrogenase (3-oxotetradecanoyl-CoA) | (S)-3-Hydroxytetradecanoyl-CoA + NAD+ -> 3-Oxotetradecanoyl-CoA + H+ + NADH | cytosol | 1.1.1.35 | WP_028977774.1 | -
3-hydroxyacyl-CoA dehydrogenase (3-oxohexadecanoyl-CoA) | 3-Oxohexadecanoyl-CoA + H+ + NADH <-> (S)-3-Hydroxyhexadecanoyl-CoA + NAD+ | cytosol | 1.1.1.35 | - | -
3-hydroxyacyl-CoA dehydrogenase (3-oxohexadecanoyl-CoA) | (S)-3-Hydroxyhexadecanoyl-CoA + NAD+ -> 3-Oxohexadecanoyl-CoA + H+ + NADH | cytosol | 1.1.1.35 | WP_028977774.1 | -
3-hydroxyacyl-CoA dehydrogenase (3-oxooctadecanoyl-CoA), peroxisomal | 3-Oxooctadecanoyl-CoA + H+ + NADH <-> (S)-3-Hydroxyoctadecanoyl-CoA + NAD+ | cytosol | 1.1.1.35 | - | -
3-hydroxyacyl-CoA dehydrogenase (3-oxooctadecanoyl-CoA) | (S)-3-Hydroxyoctadecanoyl-CoA + NAD+ -> 3-Oxooctadecanoyl-CoA + H+ + NADH | cytosol | 1.1.1.35 | WP_028977774.1 | -

Subsystem: Membrane Lipid Metabolism